DUMP biosynthesis in Psittacicella gerlachiana

Class: Pyrimidine metabolism. Proteins placed by automatic annotation (unreviewed entries).

Sub-pathway: dUMP from dCTP (dUTP route)
Step 1 of 2: dCTP deaminase (EC 3.5.4.13). Genes: dcd (CKF59_02350, A0A3A1YGE7)
  dCTP + H2O + H(+) = dUTP + NH4(+) [RHEA:22680]
Step 2 of 2: dUTP diphosphatase (EC 3.6.1.23). Genes: dut (CKF59_02035, A0A3A1YLJ0)
  dUTP + H2O = dUMP + diphosphate + H(+) [RHEA:10248]
